Dimethylallyl diphosphate biosynthesis in Mycolicibacterium alvei

Class: Isoprenoid biosynthesis. Proteins placed by automatic annotation (unreviewed entries).

Sub-pathway: dimethylallyl diphosphate from (2E)-4-hydroxy-3-methylbutenyl diphosphate
Step 1 of 1: 4-hydroxy-3-methylbut-2-enyl diphosphate reductase (EC 1.17.7.4). Genes: ispH (MALV_48620, A0A6N4V1J2)
  isopentenyl diphosphate + 2 oxidized [2Fe-2S]-[ferredoxin] + H2O = (2E)-4-hydroxy-3-methylbut-2-enyl diphosphate + 2 reduced [2Fe-2S]-[ferredoxin] + 2 H(+) [RHEA:24488]
  dimethylallyl diphosphate + 2 oxidized [2Fe-2S]-[ferredoxin] + H2O = (2E)-4-hydroxy-3-methylbut-2-enyl diphosphate + 2 reduced [2Fe-2S]-[ferredoxin] + 2 H(+) [RHEA:24825]
